Organism: Portunus trituberculatus. Proteins placed by automatic annotation (unreviewed entries).

Member: glutamate synthase (NADH) (EC 1.4.1.14). Genes: glt1_1 (E2C01_013241, A0A5B7DGH9)
  2 L-glutamate + NAD(+) = L-glutamine + 2-oxoglutarate + NADH + H(+) [RHEA:13753]

Pathway: nitrogen metabolism (energy metabolism) in Portunus trituberculatus.
